Organism: Lotus japonicus
Source: MapMan bin assignment (PLAZA 5.0)

Genes assigned to this bin (1):
- Lj1g0024623

MapMan bin: Chromatin organisation > histone chaperone activities > histone chaperone (ASF1)
Identifier: 12.2.4
Parent bin: Chromatin organisation > histone chaperone activities
